Chorismate biosynthesis in Celeribacter persicus

Class: Metabolic intermediate biosynthesis. Proteins placed by automatic annotation (unreviewed entries).

Sub-pathway: chorismate from D-erythrose 4-phosphate and phosphoenolpyruvate
Step 2 of 7: 3-dehydroquinate synthase (EC 4.2.3.4). Genes: aroB (C8N42_11643, A0A2T5H8W3)
  7-phospho-2-dehydro-3-deoxy-D-arabino-heptonate = 3-dehydroquinate + phosphate [RHEA:21968]
Step 3 of 7: 3-dehydroquinate dehydratase (EC 4.2.1.10). Genes: aroQ (C8N42_101338, A0A2T5HW21)
  3-dehydroquinate = 3-dehydroshikimate + H2O [RHEA:21096]
Step 4 of 7: shikimate dehydrogenase (NADP(+)) (EC 1.1.1.25). Genes: aroE (C8N42_11137, A0A2T5HDP3)
  shikimate + NADP(+) = 3-dehydroshikimate + NADPH + H(+) [RHEA:17737]
Step 5 of 7: shikimate kinase (EC 2.7.1.71). Genes: aroK (C8N42_11644, A0A2T5H8W1)
  shikimate + ATP = 3-phosphoshikimate + ADP + H(+) [RHEA:13121]
Step 6 of 7: 3-phosphoshikimate 1-carboxyvinyltransferase (EC 2.5.1.19). Genes: aroA (C8N42_10474, A0A2T5HS82)
  3-phosphoshikimate + phosphoenolpyruvate = 5-O-(1-carboxyvinyl)-3-phosphoshikimate + phosphate [RHEA:21256]
Step 7 of 7: chorismate synthase (EC 4.2.3.5). Genes: aroC (C8N42_11023, A0A2T5HEZ4)
  5-O-(1-carboxyvinyl)-3-phosphoshikimate = chorismate + phosphate [RHEA:21020]
